Selenocysteinyl-tRNA(Sec) biosynthesis in Rickettsia asiatica

Class: Aminoacyl-tRNA biosynthesis. Proteins placed by automatic annotation (unreviewed entries).

Sub-pathway: L-seryl-tRNA(Sec) from L-serine and tRNA(Sec)
Step 1 of 1: serine--tRNA ligase (EC 6.1.1.11). Genes: serS (RAS_13490, A0A510G8M3)
  tRNA(Sec) + L-serine + ATP = L-seryl-tRNA(Sec) + AMP + diphosphate + H(+) [RHEA:42580]
  tRNA(Ser) + L-serine + ATP = L-seryl-tRNA(Ser) + AMP + diphosphate + H(+) [RHEA:12292]
